[NiFe] hydrogenase maturation in Streptomyces dysideae

Class: Protein modification. Proteins placed by automatic annotation (unreviewed entries).

Member. Genes: AQJ91_28650 (A0A101UVP5)
  C-terminal L-cysteinyl-[HypE protein] + carbamoyl phosphate + ATP + H2O = C-terminal S-carboxamide-L-cysteinyl-[HypE protein] + AMP + phosphate + diphosphate + H(+) [RHEA:55636]
